Pathway: Bacterial secretion system - Mycoplasma phocoenae
KEGG pathway mphe03070
Organism: Mycoplasma phocoenae (Prokaryotes > Bacteria > Mycoplasmatota > Mycoplasma)
The steps and any description are KEGG's general ones. This genome's genes are matched to them by orthology.
Only part of this genome's gene assignments is listed here.
Class: Environmental Information Processing > Membrane transport

## Genes
- secA (HGG69_00025): preprotein translocase subunit SecA [K03070; EC 7.4.2.8]
- secE (HGG69_00975): preprotein translocase subunit SecE [K03073]
- secG (HGG69_01635): preprotein translocase subunit SecG [K03075]
- secY (HGG69_02295): preprotein translocase subunit SecY [K03076]
- ffh (HGG69_01935): signal recognition particle subunit SRP54 [K03106; EC 3.6.5.4]
- ftsY (HGG69_00825): fused signal recognition particle receptor [K03110]
